# Cobalamin transport and metabolism - Scleropages formosus (Asian bonytongue)
KEGG pathway sfm04980
Organism: Scleropages formosus (Asian bonytongue) (Eukaryotes > Animals > Fishes > other Teleostei)
Derived from the reference map by orthology, which does not show that the pathway is active here.
Class: Organismal Systems > Digestive system

Interactions and regulation (reference wiring, genes placed by orthology)
  Key: -> activation, -| inhibition, => induced expression, =| repressed expression, --- binding, -+- dissociation, ..> indirect effect, -/- lost interaction, ... state change.
  znf76/znf143b/108934506 [ZNF143_76] --- hcfc1a/hcfc1b
  znf76/znf143b/108934506 [ZNF143_76] is linked to thap11/108918959 [THAP11] (relation type not given)
  hcfc1a/hcfc1b => mmachc
  mmab -> Cob(II)alamin (binding/association)
  Cobamide coenzyme -> mmut
  Cobamide coenzyme --- mmaa
  mmaa --- mmut
  tcn2 --- Cyanocobalamin/Methylcobalamin/Cobamide coenzyme
  tcn2 -+- Cyanocobalamin/Methylcobalamin/Cobamide coenzyme
  Hydroxocobalamin/Cyanocobalamin/Methylcobalamin -> mmachc (binding/association)
  Cob(II)alamin --- mmadhcb/108941943 [MMADHC]
  Cob(II)alamin -> mmadhcb/108941943 [MMADHC] (binding/association)
  mmadhcb/108941943 [MMADHC] ... Cob(II)alamin
  [Methionine synthase]-cob(II)alamin -> mtrr (binding/association)

Genes
  mtr (108939725): methionine synthase isoform X1 [K00548; EC 2.1.1.13]
  mtrr (108935528): methionine synthase reductase [K00597; EC 1.16.1.8]
  mmab (108932608): cob(I)alamin adenosyltransferase [K00798; EC 2.5.1.17]
  mmut (108929215): methylmalonyl-CoA mutase, mitochondrial [K01847; EC 5.4.99.2]
  abcd4 (108936635): ATP-binding cassette sub-family D member 4 isoform X1 [K05678; EC 7.6.2.8]
  mmaa (108924367): GTPase [K07588; EC 3.6.5.-]
  lmbrd1 (108932909): probable lysosomal cobalamin transporter [K14617]
  mmachc (108923522): cyanocobalamin reductase (cyanide-eliminating) / alkylcobalamin dealkylase [K14618; EC 1.16.1.6, 2.5.1.151]
  tcn2 (108932512): transcobalamin-2 [K14619]
  hcfc1a (108918503): host cell factor 1-like isoform X1 [K14966]
  hcfc1b (108934838): host cell factor 1-like isoform X1 [K14966]
  znf76 (108933805): zinc finger protein 76 [K20828]
  108934506: zinc finger protein 143-like isoform X1 [K20828]
  znf143b (108939012): zinc finger protein 143-like isoform X1 [K20828]
  108918959: THAP domain-containing protein 11-like [K23211]
  thap11 (108933958): THAP domain-containing protein 11 [K23211]
  mmadhcb (108928999): cobalamin trafficking protein CblD [K26006]
  108941943: cobalamin trafficking protein CblD [K26006]
